Menaquinone biosynthesis in Martinezella jaguaris

Class: Quinol/quinone metabolism. Proteins placed by automatic annotation (unreviewed entries).

Sub-pathway: menaquinol from 1,4-dihydroxy-2-naphthoate
Step 2 of 2: demethylmenaquinone methyltransferase (EC 2.1.1.163); 2-methoxy-6-polyprenyl-1,4-benzoquinol methylase (EC 2.1.1.201). Genes: ubiE (CCGE525_02825, A0A387FNQ6)
  a 2-demethylmenaquinol + S-adenosyl-L-methionine = a menaquinol + S-adenosyl-L-homocysteine + H(+) [RHEA:42640]
  a 2-methoxy-6-(all-trans-polyprenyl)benzene-1,4-diol + S-adenosyl-L-methionine = a 5-methoxy-2-methyl-3-(all-trans-polyprenyl)benzene-1,4-diol + S-adenosyl-L-homocysteine + H(+) [RHEA:28286]
